A KEGG organism pathway
Organism: Streptomyces moderatus (Prokaryotes > Bacteria > Actinomycetota > Streptomyces)
Genes are placed on KEGG's reference pathway by orthology. The organism may not use every step.
Only part of this genome's gene assignments is listed here.

## Reactions
  beta-Alanine <=> 3-Oxopropanoate. beta-Alanine + 2-Oxoglutarate <=> 3-Oxopropanoate + L-Glutamate (R00908, EC 2.6.1.19). Catalysed by 4-aminobutyrate aminotransferase / (S)-3-amino-2-methylpropionate transaminase / 5-aminovalerate transaminase: gabT (POD33_21755).
  beta-Alanine => Pantothenate. ATP + (R)-Pantoate + beta-Alanine <=> AMP + Diphosphate + Pantothenate (R02473, EC 6.3.2.1). Catalysed by pantoate--beta-alanine ligase: panC (POD33_08215).
  5,6-Dihydrouracil <=> 3-Ureidopropionate. 5,6-Dihydrouracil + H2O <=> 3-Ureidopropionate (R02269, EC 3.5.2.2). Catalysed by dihydropyrimidinase: hydA (POD33_25305).
  3-Aminopropanal => beta-Alanine. 3-Aminopropanal + NAD+ + H2O <=> beta-Alanine + NADH + H+ (R00904, EC 1.2.1.3). Catalysed by aldehyde dehydrogenase (NAD+): POD33_26880.
  4-Aminobutyraldehyde => 4-Aminobutanoate. 4-Aminobutyraldehyde + NAD+ + H2O <=> 4-Aminobutanoate + NADH + H+ (R02549, EC 1.2.1.3). Catalysed by aldehyde dehydrogenase (NAD+): POD33_26880.
  1,3-Diaminopropane => 3-Aminopropanal. 1,3-Diaminopropane + Oxygen + H2O <=> 3-Aminopropanal + Ammonia + Hydrogen peroxide (R03139, EC 1.4.3.21). Catalysed by primary-amine oxidase: POD33_24180.

Name of this pathway: beta-Alanine metabolism - Streptomyces moderatus
KEGG pathway smod00410
Class: Metabolism > Metabolism of other amino acids
